Purine salvage in Hyphococcus flavus MCCC 1K03223

Genome GCF_028748065.1 (Alphaproteobacteria); 3 of 5 orthologous groups present.

- XapA, Purine nucleoside phosphorylase (COG0005; EC 2.4.2.1): PUV54_RS09370 (WP_274491963.1, 272 aa), PUV54_RS14845 (WP_274493066.1, 293 aa)
- Apt, Adenine/guanine phosphoribosyltransferases (COG0503; EC 2.4.2.7): PUV54_RS15145 (WP_274493140.1, 175 aa)
- HptA, Hypoxanthine-guanine phosphoribosyltransferase (COG0634; EC 2.4.2.8): PUV54_RS07615 (WP_274495022.1, 171 aa)
Not found in this genome: DeoD (COG0813), Hpt1 (COG2236)
